UDP-N-acetyl-alpha-D-glucosamine biosynthesis in Donghicola tyrosinivorans

Class: Nucleotide-sugar biosynthesis. Proteins placed by automatic annotation (unreviewed entries).

Sub-pathway: UDP-N-acetyl-alpha-D-glucosamine from N-acetyl-alpha-D-glucosamine 1-phosphate
Step 1 of 1: UDP-N-acetylglucosamine diphosphorylase (EC 2.7.7.23); glucosamine-1-phosphate N-acetyltransferase (EC 2.3.1.157). Genes: glmU (CLV74_104226, A0A2T0WX02)
  N-acetyl-alpha-D-glucosamine 1-phosphate + UTP + H(+) = UDP-N-acetyl-alpha-D-glucosamine + diphosphate [RHEA:13509]
  alpha-D-glucosamine 1-phosphate + acetyl-CoA = N-acetyl-alpha-D-glucosamine 1-phosphate + CoA + H(+) [RHEA:13725]
